Myo-inositol biosynthesis in Tetracentron sinense

Class: Polyol metabolism. Proteins placed by automatic annotation (unreviewed entries).

Sub-pathway: myo-inositol from D-glucose 6-phosphate
Step 1 of 2: inositol-3-phosphate synthase (EC 5.5.1.4). Genes: HHK36_008060 (A0A834ZEW4), HHK36_004055 (A0A834ZUI3), HHK36_009439 (A0A835DL12)
  D-glucose 6-phosphate = 1D-myo-inositol 3-phosphate [RHEA:10716]
Step 2 of 2: inositol-phosphate phosphatase (EC 3.1.3.25). Genes: HHK36_002209 (A0A834ZU35)
  a myo-inositol phosphate + H2O = myo-inositol + phosphate [RHEA:24056]
